1,4-dihydroxy-2-naphthoate biosynthesis in Nocardioides humilatus

Class: Quinol/quinone metabolism. Proteins placed by automatic annotation (unreviewed entries).

Sub-pathway: 1,4-dihydroxy-2-naphthoate from chorismate
Step 2 of 7: 2-succinyl-5-enolpyruvyl-6-hydroxy-3-cyclohexene-1-carboxylic-acid synthase (EC 2.2.1.9). Genes: menD (F0U44_13860, A0A5B1LH01)
  isochorismate + 2-oxoglutarate + H(+) = 5-enolpyruvoyl-6-hydroxy-2-succinyl-cyclohex-3-ene-1-carboxylate + CO2 [RHEA:25593]
Step 4 of 7: o-succinylbenzoate synthase (EC 4.2.1.113). Genes: menC (F0U44_13865, A0A5B1LG37)
  (1R,6R)-6-hydroxy-2-succinyl-cyclohexa-2,4-diene-1-carboxylate = 2-succinylbenzoate + H2O [RHEA:10196]
Step 6 of 7: 1,4-dihydroxy-2-naphthoyl-CoA synthase (EC 4.1.3.36). Genes: menB (F0U44_05710, A0A5B1LMQ9)
  2-succinylbenzoyl-CoA + H(+) = 1,4-dihydroxy-2-naphthoyl-CoA + H2O [RHEA:26562]
